One subsystem of EMBL GEMs Thalassotalea crassostreae LPB0090, a genome-scale metabolic model of Thalassotalea crassostreae LPB0090: 20 reactions and 21 genes.
The model file names no subsystems; reactions are grouped by the subsystem or pathway that their identifiers have in BiGG, VMH, KEGG or MetaCyc, so a group may be only a fragment of its pathway.

1. 3-deoxy-D-arabino-heptulosonate 7-phosphate synthetase, EC 2.5.1.54
   D-Erythrose 4-phosphate + H2O + Phosphoenolpyruvate → 2-Dehydro-3-deoxy-D-arabino-heptonate 7-phosphate + Phosphate  (cytosol)
   Genes: WP_068546019.1 or WP_068546314.1 or WP_068547672.1

2. 3-dehydroquinate synthase, EC 4.2.3.4
   2-Dehydro-3-deoxy-D-arabino-heptonate 7-phosphate → 3-Dehydroquinate + Phosphate  (cytosol)
   Genes: WP_068547230.1

3. 3-dehydroquinate dehydratase, irreversible, EC 4.2.1.10
   3-Dehydroquinate → 3-Dehydroshikimate + H2O  (cytosol)
   Genes: WP_068547001.1

4. Shikimate dehydrogenase, EC 1.1.1.282
   3-Dehydroshikimate + H+ + Nicotinamide adenine dinucleotide phosphate - reduced ⇌ Nicotinamide adenine dinucleotide phosphate + Shikimate  (cytosol)
   Genes: WP_068547014.1

5. Shikimate kinase, EC 2.7.1.71
   ATP + Shikimate → ADP + H+ + Shikimate 5-phosphate  (cytosol)
   Genes: WP_068547231.1

6. 3-phosphoshikimate 1-carboxyvinyltransferase, EC 2.5.1.19
   Phosphoenolpyruvate + Shikimate 5-phosphate ⇌ 5-O-(1-Carboxyvinyl)-3-phosphoshikimate + Phosphate  (cytosol)
   Genes: WP_068545210.1

7. Chorismate synthase, EC 4.2.3.5
   5-O-(1-Carboxyvinyl)-3-phosphoshikimate → Chorismate + Phosphate  (cytosol)
   Genes: WP_068547524.1

8. Anthranilate synthase, EC 4.1.3.27
   Chorismate + L-Glutamine → Anthranilate + L-Glutamate + H+ + Pyruvate  (cytosol)
   Genes: WP_068547767.1 or (WP_068547844.1 and WP_068547846.1)

9. Anthranilate phosphoribosyltransferase, EC 2.4.2.18
   Anthranilate + 5-Phospho-alpha-D-ribose 1-diphosphate → Diphosphate + N-(5-Phospho-D-ribosyl)anthranilate  (cytosol)
   Genes: WP_068547846.1

10. Phosphoribosylanthranilate isomerase (irreversible), EC 5.3.1.24
   N-(5-Phospho-D-ribosyl)anthranilate → 1-(2-Carboxyphenylamino)-1-deoxy-D-ribulose 5-phosphate  (cytosol)
   Genes: WP_068547847.1

11. Indole-3-glycerol-phosphate synthase, EC 4.1.1.48
   1-(2-Carboxyphenylamino)-1-deoxy-D-ribulose 5-phosphate + H+ → C'-(3-Indolyl)-glycerol 3-phosphate + CO2 + H2O  (cytosol)
   Genes: WP_068547847.1

12. Tryptophan synthase (indoleglycerol phosphate), EC 4.2.1.20
   C'-(3-Indolyl)-glycerol 3-phosphate + L-Serine → Glyceraldehyde 3-phosphate + H2O + L-Tryptophan  (cytosol)
   Genes: WP_068547848.1 and WP_068547849.1

13. Tryptophan synthase (indoleglycerol phosphate), EC 4.2.1.20
   C'-(3-Indolyl)-glycerol 3-phosphate → Glyceraldehyde 3-phosphate + Indole  (cytosol)
   Genes: WP_068547848.1 and WP_068547849.1

14. Tryptophan synthase (indole), EC 4.2.1.20
   Indole + L-Serine → H2O + L-Tryptophan  (cytosol)
   Genes: WP_068547848.1 and WP_068547849.1

15. Phenylalanine transaminase, EC 2.6.1.9
   2-Oxoglutarate + L-Phenylalanine ⇌ L-Glutamate + Phenylpyruvate  (cytosol)
   Genes: WP_068546194.1 or WP_068546267.1 or WP_068547425.1 or WP_068547681.1

16. Tyrosine transaminase, EC 2.6.1.1, 2.6.1.5, 2.6.1.57
   2-Oxoglutarate + L-Tyrosine ⇌ 3-(4-Hydroxyphenyl)pyruvate + L-Glutamate  (cytosol)
   Genes: WP_068546194.1 or WP_068547425.1

17. Chorismate mutase, EC 5.4.99.5
   Chorismate → Prephenate  (cytosol)
   Genes: WP_068546018.1 or WP_068546719.1

18. Prephenate dehydrogenase, EC 1.3.1.12
   Nicotinamide adenine dinucleotide + Prephenate → 3-(4-Hydroxyphenyl)pyruvate + CO2 + Nicotinamide adenine dinucleotide - reduced  (cytosol)
   Genes: WP_068546018.1

19. Prephenate dehydratase, EC 4.2.1.91
   H+ + Prephenate → CO2 + H2O + Phenylpyruvate  (cytosol)
   Genes: WP_068546719.1

20. Indolepyruvate ferredoxin oxidoreductase
   Coenzyme A + Indolepyruvate + Ferredoxin (oxidized form 4:2) ⇌ CO2 + H+ + Ferredoxin (reduced form 4:2) + S-2-(indol-3-yl)acetyl-CoA  (cytosol)

Genes: WP_068547846.1, WP_068547767.1, WP_068547844.1, WP_068546018.1, WP_068546719.1, WP_068547524.1, WP_068546019.1, WP_068546314.1, WP_068547672.1, WP_068547230.1, WP_068547001.1, WP_068547847.1, WP_068546194.1, WP_068546267.1, WP_068547425.1, WP_068547681.1, WP_068545210.1, WP_068547014.1, WP_068547231.1, WP_068547848.1, WP_068547849.1

Subsystem: Tyrosine, Tryptophan, and Phenylalanine Metabolism